Organism: Danio rerio

Inferred computationally, by protein orthology, from the curated human pathway; names of forms and residue numbers follow that pathway's proteins.

Steps (the source gives no order):

Reaction 1: CASP4 cleaves IL1B at D116
il1fma(1-269) => il1fma(1-116) + il1fma(117-269)
Location: cytosol
Enzyme or catalyst: activated CASP4, cysteine-type endopeptidase activity (EC 3.4.22.-)
Where:
  activated CASP4 = complex of 2 CASP4(?81-270):CASP4(290-377)
  CASP4(?81-270):CASP4(290-377) = complex of caspa(290-377), caspa(-1-270)
PMID: 32554464, 26375259, 33692549, 38837391, 37993712, 38103201, 37558421, 26375003, 25119034, 31690840
Leads on, in another pathway, to: Interleukin-1 family are secreted

Reaction 2: CASP4 cleaves IL18 at D36
il1fma(1-193) => il1fma(37-193) + il1fma(1-36)
Location: cytosol
Enzyme or catalyst: activated CASP4, cysteine-type endopeptidase activity (EC 3.4.22.-)
PMID: 26375259, 33692549, 37993714, 38837391, 37993712, 38103201, 26375003, 25119034, 31690840
Leads on, in another pathway, to: Interleukin-1 family are secreted

Reaction 3: CASP4 cleaves IL1B at D27
il1fma(1-269) => il1fma(1-27)
Location: cytosol
Enzyme or catalyst: activated CASP4, cysteine-type endopeptidase activity (EC 3.4.22.-)
PMID: 38837391, 38103201

Participating genes (2): caspa, il1fma

These steps make up the pathway: CASP4-mediated substrate cleavage
Reactome R-DRE-9960519; GO: pyroptotic inflammatory response (GO:0070269)

Part of: Activation of inflammatory caspases

PMID: 26375259, 33692549, 27339137, 37993712, 29891674, 33187725, 25964352, 26375003, 32554464, 27418190, 27383986, 27281216, 37993714, 38837391, 29177860, 38103201, 28928145, 37558421, 31097341, 26508369, 32109412, 30916891, 25119034, 31690840